Organism: Daphnia magna. Proteins placed by automatic annotation (unreviewed entries).

Sub-pathway: AMP from adenine
Step 1 of 1: adenine phosphoribosyltransferase (EC 2.4.2.7). Genes: APZ42_018792 (A0A164YTR0)
  AMP + diphosphate = 5-phospho-alpha-D-ribose 1-diphosphate + adenine [RHEA:16609]

Sub-pathway: AMP from adenosine
Step 1 of 1: adenosine kinase (EC 2.7.1.20). Genes: APZ42_015249 (A0A162PBA1)
  adenosine + ATP = AMP + ADP + H(+) [RHEA:20824]

Pathway: AMP biosynthesis via salvage pathway (purine metabolism) in Daphnia magna.
